Guanine degradation in Aureobasidium melanogenum CBS 110374

Class: Purine metabolism. Proteins placed by automatic annotation (unreviewed entries).

Sub-pathway: xanthine from guanine
Step 1 of 1: guanine deaminase (EC 3.5.4.3). Genes: M437DRAFT_37014 (A0A074W6I2)
  guanine + H2O + H(+) = xanthine + NH4(+) [RHEA:14665]
